Proline biosynthesis V (from arginine)

Organism: Aegilops umbellulata
Source: Plant Reactome R-AUM-1119318; GO: L-proline biosynthetic process (GO:0055129)

Inferred computationally, by protein orthology, from the curated rice pathway; names of forms and residue numbers follow that pathway's proteins.

Part of: Amino acid biosynthesis

Steps, following the curated links (steps without a link are placed after those that make their inputs):

Step 1. ornithine carbamoyltransferase
Equation: L-Cit + Pi → L-Orn + CAP
Takes place in: cytosol
Catalyst: AeUmb.TA1851.r1.4UG0014520, ornithine carbamoyltransferase activity (EC 2.1.3.3)
Where:
  L-Cit = L-citrulline zwitterion
  L-Orn = L-ornithinium(1+)
  CAP = carbamoyl phosphate(2-)
Follows, from another pathway: Synthesis of L-Ornithine catalyzed by acetyltransferase (in Arginine biosynthesis); Synthesis of L-Ornithine catalyzed by deacetylase (in Arginine biosynthesis); arginase (in Citrulline biosynthesis)
Followed by: step 2
Leads on, in another pathway, to: ornithine aminotransferase (L-glutamate-5-semialdehyde to L-ornithine) (in Citrulline biosynthesis)

Step 2. ornithine aminotransferase
Equation: L-Orn + 2OG → L-Glu5S + L-Glu
Takes place in: cytosol
Catalyst: AeUmb.TA1851.r1.5UG0037600, L-ornithine transaminase activity (EC 2.6.1.13)
Where:
  2OG = 2-oxoglutarate(2-)
  L-Glu5S = L-glutamic 5-semialdehyde zwitterion
  L-Glu = L-glutamate(1-)
Follows, from another pathway: arginase (in Citrulline biosynthesis); glutamate-5-semialdehyde dehydrogenase (in Citrulline biosynthesis)
Followed by: step 1
Leads on, in another pathway, to: ornithine carbamoyltransferase (L-ornithine to L-citrulline) (in Citrulline biosynthesis)

Step 3. pyrroline-5-carboxylate reductase
Equation: 1PYR-5COOH + NAD(P)H + H+ → L-Pro + NAD(P)+
Takes place in: cytosol
Catalyst: AeUmb.TA1851.r1.3UG0038010, pyrroline-5-carboxylate reductase activity (EC 1.5.1.2)
Where:
  1PYR-5COOH = (S)-1-pyrroline-5-carboxylate
  NAD(P)H = any of NADH, NADPH
  L-Pro = L-proline zwitterion
  NAD(P)+ = any of NAD+, NADP+

Participating genes (3): AeUmb.TA1851.r1.3UG0038010, AeUmb.TA1851.r1.4UG0014520, AeUmb.TA1851.r1.5UG0037600